A KEGG organism pathway
Organism: Paramecium tetraurelia (Eukaryotes > Protists > Alveolates > Ciliates)
Genes are placed on KEGG's reference pathway by orthology. The organism may not use every step.

Reaction sequence 1 (genes listed for only part of it):
1) Acetyl-CoA <=> Acetoacetyl-CoA. 2 Acetyl-CoA <=> CoA + Acetoacetyl-CoA (R00238, EC 2.3.1.9). Catalysed by acetyl-CoA C-acetyltransferase: GSPATT00026070001, GSPATT00026247001.
2) Acetoacetyl-CoA + Acetyl-CoA => (S)-3-Hydroxy-3-methylglutaryl-CoA. (S)-3-Hydroxy-3-methylglutaryl-CoA + CoA <=> Acetyl-CoA + H2O + Acetoacetyl-CoA (R01978, EC 2.3.3.10). Catalysed by hydroxymethylglutaryl-CoA synthase: GSPATT00022136001.
3) (S)-3-Hydroxy-3-methylglutaryl-CoA => (R)-Mevalonate. Reaction R02082. No gene is listed for this step.
4) (R)-Mevalonate => (R)-5-Phosphomevalonate. ATP + (R)-Mevalonate <=> ADP + (R)-5-Phosphomevalonate (R02245, EC 2.7.1.36). Catalysed by mevalonate kinase: GSPATT00000330001, GSPATT00003653001, PTMB.192.
5) (R)-5-Phosphomevalonate => (R)-5-Diphosphomevalonate. ATP + (R)-5-Phosphomevalonate <=> ADP + (R)-5-Diphosphomevalonate (R03245, EC 2.7.4.2). Catalysed by phosphomevalonate kinase: GSPATT00017224001.
6) (R)-5-Diphosphomevalonate => Isopentenyl diphosphate. ATP + (R)-5-Diphosphomevalonate <=> ADP + Orthophosphate + Isopentenyl diphosphate + CO2 (R01121, EC 4.1.1.33). Catalysed by diphosphomevalonate decarboxylase: GSPATT00008724001.
7) Isopentenyl diphosphate <=> Dimethylallyl diphosphate (R01123, EC 5.3.3.2). Catalysed by isopentenyl-diphosphate Delta-isomerase: GSPATT00007643001.

Reaction sequence 2:
1) Dimethylallyl diphosphate + Isopentenyl diphosphate => Geranyl diphosphate. Dimethylallyl diphosphate + Isopentenyl diphosphate <=> Diphosphate + Geranyl diphosphate (R01658, EC 2.5.1.1). Catalysed by geranylgeranyl diphosphate synthase, type III: GSPATT00010551001.
2) Geranyl diphosphate + Isopentenyl diphosphate => trans,trans-Farnesyl diphosphate. Geranyl diphosphate + Isopentenyl diphosphate <=> Diphosphate + trans,trans-Farnesyl diphosphate (R02003, EC 2.5.1.10). Catalysed by geranylgeranyl diphosphate synthase, type III: GSPATT00010551001.
3) trans,trans-Farnesyl diphosphate + Isopentenyl diphosphate => Geranylgeranyl diphosphate. trans,trans-Farnesyl diphosphate + Isopentenyl diphosphate <=> Diphosphate + Geranylgeranyl diphosphate (R02061, EC 2.5.1.29). Catalysed by geranylgeranyl diphosphate synthase, type III: GSPATT00010551001.

Further reactions:
* trans,trans-Farnesyl diphosphate => ditrans,polycis-Polyprenyl diphosphate. trans,trans-Farnesyl diphosphate + n Isopentenyl diphosphate <=> ditrans,polycis-Polyprenyl diphosphate + n Diphosphate (R05556, EC 2.5.1.87). Catalysed by ditrans,polycis-polyprenyl diphosphate synthase: GSPATT00001702001, GSPATT00005376001.
* trans,trans-Farnesyl diphosphate => all-trans-Decaprenyl diphosphate. trans,trans-Farnesyl diphosphate + 7 Isopentenyl diphosphate <=> all-trans-Decaprenyl diphosphate + 7 Diphosphate (R09249, EC 2.5.1.91). Catalysed by decaprenyl-diphosphate synthase subunit 1: GSPATT00007268001.
* trans,trans-Farnesyl diphosphate => S-Farnesyl protein. trans,trans-Farnesyl diphosphate + Protein-cysteine <=> S-Farnesyl protein + Diphosphate (R09844, EC 2.5.1.58). Catalysed by protein farnesyltransferase subunit beta: GSPATT00018136001, GSPATT00029013001; protein farnesyltransferase/geranylgeranyltransferase type-1 subunit alpha: GSPATT00009156001.
* S-Farnesyl protein => Protein C-terminal S-farnesyl-L-cysteine. S-Farnesyl protein + H2O <=> Protein C-terminal S-farnesyl-L-cysteine + Peptide (R09845, EC 3.4.24.84). Catalysed by STE24 endopeptidase: GSPATT00020112001, GSPATT00022344001; intramembrane prenyl-peptidase: GSPATT00011590001.
* Protein C-terminal S-farnesyl-L-cysteine => Protein C-terminal S-farnesyl-L-cysteine methyl ester. S-Adenosyl-L-methionine + Protein C-terminal S-farnesyl-L-cysteine <=> S-Adenosyl-L-homocysteine + Protein C-terminal S-farnesyl-L-cysteine methyl ester (R04496, EC 2.1.1.100). Catalysed by protein-S-isoprenylcysteine O-methyltransferase: GSPATT00010834001.
* Farnesylcysteine => 2-trans,6-trans-Farnesal. Farnesylcysteine + Oxygen + H2O <=> 2-trans,6-trans-Farnesal + L-Cysteine + Hydrogen peroxide (R09562, EC 1.8.3.5, 1.8.3.6). Catalysed by prenylcysteine oxidase / farnesylcysteine lyase: GSPATT00000286001, PTMB.231c.

Compounds on the reference map, across all species:
Pyruvate; Acetyl-CoA; D-Glyceraldehyde 3-phosphate; Isopentenyl diphosphate; Dimethylallyl diphosphate; Acetoacetyl-CoA; Geranyl diphosphate; Geranylgeranyl diphosphate; (S)-3-Hydroxy-3-methylglutaryl-CoA; (R)-Mevalonate; trans,trans-Farnesyl diphosphate; Dolichyl diphosphate; (R)-5-Phosphomevalonate; (2E,6E)-Farnesol; (R)-5-Diphosphomevalonate; all-trans-Hexaprenyl diphosphate; cis-1,4-Polyisoprene; 2-trans,6-trans-Farnesal; all-trans-Nonaprenyl diphosphate; all-trans-Octaprenyl diphosphate; all-trans-Heptaprenyl diphosphate; Protein C-terminal S-farnesyl-L-cysteine; di-trans,poly-cis-Undecaprenyl diphosphate; Protein C-terminal S-farnesyl-L-cysteine methyl ester; Phytyl diphosphate; ditrans,polycis-Polyprenyl diphosphate; 2-C-Methyl-D-erythritol 4-phosphate; 4-(Cytidine 5'-diphospho)-2-C-methyl-D-erythritol; 2-Phospho-4-(cytidine 5'-diphospho)-2-C-methyl-D-erythritol; 1-Deoxy-D-xylulose 5-phosphate; 2-C-Methyl-D-erythritol 2,4-cyclodiphosphate; 1-Hydroxy-2-methyl-2-butenyl 4-diphosphate; Isoprene; 2-cis,6-trans-Farnesyl diphosphate; all-trans-Decaprenyl diphosphate; trans,octacis-Decaprenyl diphosphate; Farnesylcysteine; 2-cis,6-cis-Farnesyl diphosphate; tritrans,heptacis-Undecaprenyl diphosphate; trans,polycis-Polyprenyl diphosphate; S-Farnesyl protein; trans,trans-Farnesyl phosphate; Isopentenyl phosphate; (R)-Mevalonate 3-phosphate; (R)-Mevalonate 3,5-bisphosphate

Name of this pathway: Terpenoid backbone biosynthesis - Paramecium tetraurelia
KEGG pathway ptm00900
Class: Metabolism > Metabolism of terpenoids and polyketides

Terpenoids, also known as isoprenoids, are a large class of natural products consisting of isoprene (C5) units. There are two biosynthetic pathways, the mevalonate pathway and the non-mevalonate pathway or the MEP/DOXP pathway, for the terpenoid building blocks: isopentenyl diphosphate (IPP) and dimethylallyl diphosphate (DMAPP). The action of prenyltransferases then generates higher-order building blocks: geranyl diphosphate (GPP), farsenyl diphosphate (FPP), and geranylgeranyl diphosphate (GGPP), which are the precursors of monoterpenoids (C10), sesquiterpenoids (C15), and diterpenoids (C20), respectively. Condensation of these building blocks gives rise to the precursors of sterols (C30) and carotenoids (C40). The MEP/DOXP pathway is absent in higher animals and fungi, but in green plants the MEP/DOXP and mevalonate pathways co-exist in separate cellular compartments. The MEP/DOXP pathway, operating in the plastids, is responsible for the formation of essential oil monoterpenes and linalyl acetate, some sesquiterpenes, diterpenes, and carotenoids and phytol. The mevalonate pathway, operating in the cytosol, gives rise to triterpenes, sterols, and most sesquiterpenes.
